MapMan bin: Cellular respiration > tricarboxylic acid cycle
Species: Oropetium thomaeum
Database: MapMan bin assignment (PLAZA 5.0)
Identifier: 2.3
Parent bin: Cellular respiration
Child terms with annotated genes: Cellular respiration > tricarboxylic acid cycle > citrate synthase (2); Cellular respiration > tricarboxylic acid cycle > aconitase (3); Cellular respiration > tricarboxylic acid cycle > isocitrate dehydrogenase heterodimer (4); Cellular respiration > tricarboxylic acid cycle > 2-oxoglutarate dehydrogenase complex (6); Cellular respiration > tricarboxylic acid cycle > succinyl-CoA ligase heterodimer (2); Cellular respiration > tricarboxylic acid cycle > succinate dehydrogenase complex (11); Cellular respiration > tricarboxylic acid cycle > fumarase (1); Cellular respiration > tricarboxylic acid cycle > mitochondrial NAD-dependent malate dehydrogenase (2); Cellular respiration > tricarboxylic acid cycle > mitochondrial NAD-dependent malic enzyme (3)

Cellular respiration > tricarboxylic acid cycle > citrate synthase (2):
Ot_Chr1_g18473, Ot_Chr4_g08089

Cellular respiration > tricarboxylic acid cycle > aconitase (3):
Ot_Chr4_g22676, Ot_Chr9_g14053, Ot_Chr2_gn32412

Cellular respiration > tricarboxylic acid cycle > isocitrate dehydrogenase heterodimer (4):
Ot_Chr6_g22794, Ot_Un128_gn40052, Ot_Chr1_g02645, Ot_Chr3_gn34155

Cellular respiration > tricarboxylic acid cycle > 2-oxoglutarate dehydrogenase complex (6):
Ot_Chr6_g08772, Ot_Chr3_g22248, Ot_Chr5_gn36310, Ot_Chr5_g26934, Ot_Chr6_g08792, Ot_Chr1_g11278

Cellular respiration > tricarboxylic acid cycle > succinyl-CoA ligase heterodimer (2):
Ot_Chr1_g02793 Ot_Chr7_g16637

Cellular respiration > tricarboxylic acid cycle > succinate dehydrogenase complex (11):
Ot_Chr10_g16941 Ot_Chr2_g05927 Ot_Chr2_g06561 Ot_Chr2_gn33105 Ot_Chr3_g09896 Ot_Chr3_g18735 Ot_Chr5_g05287 Ot_Chr6_gn36681 Ot_Chr7_g22496 Ot_Chr9_g13718 Ot_Chr9_g13786

Cellular respiration > tricarboxylic acid cycle > fumarase (1):
Ot_Chr4_g01277

Cellular respiration > tricarboxylic acid cycle > mitochondrial NAD-dependent malate dehydrogenase (2):
Ot_Chr5_g03817, Ot_Chr3_g11775

Cellular respiration > tricarboxylic acid cycle > mitochondrial NAD-dependent malic enzyme (3):
Ot_Chr1_g09417, Ot_Chr6_gn36872, Ot_Chr7_g13383
